Regulon: Vradi02g06940 targets
Species: Vigna radiata
Database: PlantRegMap
Method: promoter motif matches that lie in conserved elements or pass the FunTFBS conservation filter

Targets with a functional binding site (FunTFBS) (13):
Vradi0083s01090, Vradi0184s00160, Vradi07g01070, Vradi08g11380, Vradi02g05350, Vradi0233s00090, Vradi11g10050, Vradi05g11460, Vradi04g02440, Vradi07g17960, Vradi08g10740, Vradi04g09100, Vradi01g10590

Targets with a motif in a conserved element (37):
Vradi0007s00190, Vradi0007s02550, Vradi0048s00700, Vradi0146s00090, Vradi0154s00260, Vradi01g09360, Vradi02g05050, Vradi02g08710, Vradi02g09660, Vradi0307s00040, Vradi0368s00050, Vradi0399s00020, Vradi03g00850, Vradi03g09570, Vradi03g10220, Vradi0443s00040, Vradi04g02320, Vradi04g03410, Vradi04g08760, Vradi04g11450, Vradi05g05400, Vradi05g06890, Vradi05g14430, Vradi05g18330, Vradi05g22260,
Vradi06g10780, Vradi07g14160, Vradi07g20790, Vradi07g27340, Vradi08g11790, Vradi09g04230, Vradi10g03110, Vradi10g06690, Vradi10g10680, Vradi10g12650, Vradi10g13000, Vradi11g02910
